Organism: Hymenobacter fodinae. Proteins placed by automatic annotation (unreviewed entries).

Other members. Genes: EU556_01185 (A0A4Z0PB54)

Pathway: staphyloxanthin biosynthesis (carotenoid biosynthesis) in Hymenobacter fodinae.
